FAD biosynthesis in Alienimonas californiensis

Class: Cofactor biosynthesis. Proteins placed by automatic annotation (unreviewed entries).

Sub-pathway: FAD from FMN
Step 1 of 1: FAD synthase (EC 2.7.7.2); riboflavin kinase (EC 2.7.1.26). Genes: ribF (CA12_21060, A0A517P9G1)
  FMN + ATP + H(+) = FAD + diphosphate [RHEA:17237]
  riboflavin + ATP = FMN + ADP + H(+) [RHEA:14357]
